Urea degradation in Oryza meyeriana var. granulata

Class: Nitrogen metabolism. Proteins placed by automatic annotation (unreviewed entries).

Sub-pathway: CO(2) and NH(3) from urea (urease route)
Step 1 of 1: urease (EC 3.5.1.5). Genes: E2562_038504 (A0A6G1EUB3)
  urea + 2 H2O + H(+) = hydrogencarbonate + 2 NH4(+) [RHEA:20557]
